N-acetylneuraminate degradation in Weissella soli

Class: Amino-sugar metabolism. Proteins placed by automatic annotation (unreviewed entries).

Sub-pathway: D-fructose 6-phosphate from N-acetylneuraminate
Step 5 of 5: glucosamine-6-phosphate deaminase (EC 3.5.99.6). Genes: nagB (DFP99_0740, A0A288Q9X7)
  alpha-D-glucosamine 6-phosphate + H2O = beta-D-fructose 6-phosphate + NH4(+) [RHEA:12172]
